(S)-3-hydroxy-3-methylglutaryl-CoA degradation in Toxostoma redivivum

Class: Metabolic intermediate metabolism. Proteins placed by automatic annotation (unreviewed entries).

Sub-pathway: acetoacetate from (S)-3-hydroxy-3-methylglutaryl-CoA
Step 1 of 1: hydroxymethylglutaryl-CoA lyase (EC 4.1.3.4). Genes: Hmgcl (TOXRED_R07762, A0A7K5IT66), Hmgcll1 (TOXRED_R11176, A0A7K5JHH9)
  (3S)-3-hydroxy-3-methylglutaryl-CoA = acetoacetate + acetyl-CoA [RHEA:24404]
